Ribosome biogenesis in eukaryotes - Pantoea stewartii subsp. stewartii
KEGG pathway pstw03008
Organism: Pantoea stewartii subsp. stewartii (Prokaryotes > Bacteria > Enterobacteria > Pantoea)
Genes are placed on KEGG's reference pathway by orthology. The organism may not use every step.
Class: Genetic Information Processing > Translation

## Genes
- DSJ_07125: ribonuclease III [K03685; EC 3.1.26.3]
- DSJ_21660: oligoribonuclease [K13288; EC 3.1.-.-]
